Organism: Halocynthiibacter styelae. Proteins placed by automatic annotation (unreviewed entries).

Member: 3-deoxy-8-phosphooctulonate synthase (EC 2.5.1.55). Genes: kdsA (H1D41_12225, A0A8J7IY89)
  D-arabinose 5-phosphate + phosphoenolpyruvate + H2O = 3-deoxy-alpha-D-manno-2-octulosonate-8-phosphate + phosphate [RHEA:14053]

Pathway: lipopolysaccharide biosynthesis (bacterial outer membrane biogenesis) in Halocynthiibacter styelae.
